Organism: Camelimonas lactis. Proteins placed by automatic annotation (unreviewed entries).

Sub-pathway: phosphatidylethanolamine from CDP-diacylglycerol
Step 2 of 2: phosphatidylserine decarboxylase (EC 4.1.1.65). Genes: psd (EV666_11050, A0A4R2GQI0)
  a 1,2-diacyl-sn-glycero-3-phospho-L-serine + H(+) = a 1,2-diacyl-sn-glycero-3-phosphoethanolamine + CO2 [RHEA:20828]

Pathway: phosphatidylethanolamine biosynthesis (phospholipid metabolism) in Camelimonas lactis.
